# RNA processing > organelle machinery > pre-mRNA splicing > mitochondrial RNA splicing > splicing factor (MID1)

Organism: Cardamine hirsuta
Source: MapMan bin assignment (PLAZA 5.0)

Genes assigned to this bin (1):
- CARHR005830

Identifier: 16.11.4.2.4
Parent bin: RNA processing > organelle machinery > pre-mRNA splicing > mitochondrial RNA splicing
